alpha-Linolenic acid metabolism - Dermochelys coriacea (leatherback sea turtle)
KEGG pathway dcc00592
Organism: Dermochelys coriacea (leatherback sea turtle) (Eukaryotes > Animals > Reptiles > Testudines)
Genes are placed on KEGG's reference pathway by orthology. The organism may not use every step.
Class: Metabolism > Lipid metabolism

[Reactions]
* OPC8-CoA => trans-2-Enoyl-OPC8-CoA. OPC8-CoA + FAD <=> trans-2-Enoyl-OPC8-CoA + FADH2 (R07888, EC 1.3.3.6). Catalysed by acyl-CoA oxidase: ACOX1 (119842730), ACOX3 (119854519).
* 3-Oxo-OPC8-CoA => OPC6-CoA. OPC6-CoA + Acetyl-CoA <=> CoA + 3-Oxo-OPC8-CoA (R07891, EC 2.3.1.16). Catalysed by acetyl-CoA acyltransferase 1: ACAA1 (119850363).
* OPC6-CoA => trans-2-Enoyl-OPC6-CoA. OPC6-CoA + FAD <=> trans-2-Enoyl-OPC6-CoA + FADH2 (R07892, EC 1.3.3.6). Catalysed by acyl-CoA oxidase: ACOX1, ACOX3.
* 3-Oxo-OPC6-CoA => OPC4-CoA. OPC4-CoA + Acetyl-CoA <=> CoA + 3-Oxo-OPC6-CoA (R07895, EC 2.3.1.16). Catalysed by acetyl-CoA acyltransferase 1: ACAA1.
* OPC4-CoA => trans-2-Enoyl-OPC4-CoA. OPC4-CoA + FAD <=> trans-2-Enoyl-OPC4-CoA + FADH2 (R07896, EC 1.3.3.6). Catalysed by acyl-CoA oxidase: ACOX1, ACOX3.
* 3-Oxo-OPC4-CoA => (+)-7-Isojasmonic acid CoA. (+)-7-Isojasmonic acid CoA + Acetyl-CoA <=> CoA + 3-Oxo-OPC4-CoA (R07899, EC 2.3.1.16). Catalysed by acetyl-CoA acyltransferase 1: ACAA1.
* (9Z,12Z,15Z)-Octadecatrienoic acid => Stearidonic acid. (9Z,12Z,15Z)-Octadecatrienoic acid + Reduced acceptor + Oxygen <=> Stearidonic acid + Acceptor + 2 H2O (R07861, EC 1.14.19.-). Catalysed by acyl-CoA 6-desaturase (Delta-6 desaturase): 119857372.
* Phosphatidylcholine => (9Z,12Z,15Z)-Octadecatrienoic acid. Phosphatidylcholine + H2O <=> 1-Acyl-sn-glycero-3-phosphocholine + (9Z,12Z,15Z)-Octadecatrienoic acid (R07859, EC 3.1.1.4). Catalysed by secretory phospholipase A2: PLA2G1B (119843824), PLA2G3 (119843941), 119845018, 119845224, PLA2G12A (119854399), 119857606, PLA2G12B (119859553), 119861142, PLA2G10 (119863039); phospholipase B1, membrane-associated: PLB1 (119853552); cytosolic phospholipase A2: 119841585, 119842223, 119857233, 119857318, 119857319, 119857320, PLA2G4B (119857322), 119857376, 119857450, 119858047, PLA2G4A (119860755); calcium-independent phospholipase A2: PLA2G6 (119857758); HRAS-like suppressor 3: 119846628, 119858447, 119858741, 119859480.
* Phosphatidylcholine => (9Z,12Z,15Z)-Octadecatrienoic acid. Phosphatidylcholine + H2O <=> 2-Acyl-sn-glycero-3-phosphocholine + (9Z,12Z,15Z)-Octadecatrienoic acid (R07860, EC 3.1.1.32). Catalysed by HRAS-like suppressor 3: 119846628, 119858447, 119858741, 119859480.
